Exchange and demand reactions in Nocardia brasiliensis ATCC 700358 HUJEG 1
Subsystem of EMBL GEMs Nocardia brasiliensis ATCC 700358 HUJEG 1, a genome-scale metabolic model of Nocardia brasiliensis ATCC 700358 HUJEG 1. It holds 167 reactions.

Boundary reactions, extracellular space, both ways: D-Glucose; H2O; 2-Dehydro-D-gluconate; H+; 2 Hydroxymethyl phenol; 2-Phosphoglycolate; 3 Hydroxyphenylacetic acid; 4-Aminobenzoate; 4-Hydroxybenzaldehyde; 4-Hydroxybenzoate; 4-Hydroxy-L-threonine; Chloride; L-alanine-D-glutamate-meso-2,6-diaminoheptanedioate-D-alanine; L-Arabinose; L Arabinitol; Acetoacetate; Acetaldehyde; Choline; N-Acetylneuraminate; Phosphate; Acetyl-cystine-bimane; Adenosine; Inosine; Ammonium; Acetamide; 2-Oxoglutarate; L-Malate; L-Asparagine; D-Alanine; L-Glutamine; Glycine; L-Serine; L-Threonine; L-Arginine; Allantoin; AMP; Cys-Gly; Maltose; N-Acetyl-D-glucosamine(anhydrous)N-Acetylmuramic acid; D Arabinose; Fe3+; Arbutin; L-Lysine; Ornithine; L-Aspartate; Arsenite; Arsenate; Potassium; L-Proline; Cellobiose; Bimane; Butanesulfonate; Butanesulfonate; Butyrate (n-C4:0); Benzyl alcohol; Benzoate; Calcium; Catechol; Choline sulfate; Citrate; Magnesium; Mn2+; Co2+; Zinc; Succinate; CMP; CO2; L-Carnitine; Cytosine; Cu2+; O2; L-Glutamate; Diacetyl; Deoxyadenosine; DAMP; Decanoate (n-C10:0); DCMP; Deoxycytidine; DGMP; Deoxyguanosine; D-Lactate; Deoxyribose; D-Serine; DTMP; 1-deoxy-D-xylulose; Ethanolamine; Ethanesulfonate; Ethanesulfonate; Fe2+; Enterochelin; Formamide; Folate; Fumarate; D-Galactose; Galactitol; Reduced glutathione; Beta-1,3/1,4-glucan (Barley, n=6, Glc beta1->3,4 Glc); Beta-1,3/1,4-glucan (Barley, n=4, Glc beta1->3,4 Glc); Glycerol 3-phosphate; Glycine betaine; Glycerol; GMP; Guanosine; Guanine; Hydrogen sulfide; 3-hydroxycinnamic acid; Protoheme; Hexanesulfonate; L-Histidine; 4-Hydroxyphenylacetate; 3-(3-hydroxy-phenyl)propionate; Hydroquinone; Hypoxanthine; Taurine; IMP; Myo-Inositol; Isethionic acid; Isethionate; Lactose; L-Lactate; Laminaribiose; D-Malate; Maltoheptaose; Melibiose; L-Methionine; L methionine R oxide; Undecaprenyl diphosphate; Methanesulfonate; NMN; Nitrite; UMP; N Ribosylnicotinamide C11H15N2O5; Nitric oxide; Oxaloacetate; Undecaprenyl diphosphate galactose-rhamnose-mannose-abequose-acetyl; Octanoate (n-C8:0); Phenylacetic acid; Phthiocerol dimycocerosate A (Mtb); (R)-Pantothenate; Phosphonate; L-Prolinylglycine; Putrescine; Pyruvate; Sulfate; Spermidine; D-Ribose; Salmochelin-S4; Salicin; D-Sorbitol; Shikimate.

Boundary reactions, extracellular space, both ways: Sulfur; Sulfoacetate; Sulfoacetate; D-tartrate; L-tartrate; Thymidine; Trehalose; Thiosulfate; Undecaprenyl phosphate; Xanthine; Xanthosine 5'-phosphate; Xanthosine; Xylotriose; D-Xylose; Xylobiose.

Boundary reactions, cytosol, leaves the system: 4-Hydroxy-benzyl alcohol; Siroheme.